Pathway: Citrate cycle (TCA cycle) - Chryseolinea soli
KEGG pathway chk00020
Organism: Chryseolinea soli (Prokaryotes > Bacteria > Bacteroidota > Chryseolinea)
The steps and any description are KEGG's general ones. This genome's genes are matched to them by orthology.
Class: Metabolism > Carbohydrate metabolism

[Citrate cycle, second carbon oxidation, 2-oxoglutarate => oxaloacetate (module M00011, complete in this genome)]
Step 1: 2-Oxoglutarate + Enzyme N6-(lipoyl)lysine => [Dihydrolipoyllysine-residue succinyltransferase] S-succinyldihydrolipoyllysine. 2-Oxoglutarate + Thiamin diphosphate <=> 3-Carboxy-1-hydroxypropyl-ThPP + CO2 (R00621, EC 1.2.4.2). Catalysed by 2-oxoglutarate dehydrogenase E1 component: D4L85_06495. Then: 3-Carboxy-1-hydroxypropyl-ThPP + Enzyme N6-(lipoyl)lysine <=> [Dihydrolipoyllysine-residue succinyltransferase] S-succinyldihydrolipoyllysine + Thiamin diphosphate (R03316, EC 1.2.4.2). Catalysed by 2-oxoglutarate dehydrogenase E1 component: D4L85_06495. Alternatively: 2-Oxoglutarate + Enzyme N6-(lipoyl)lysine <=> [Dihydrolipoyllysine-residue succinyltransferase] S-succinyldihydrolipoyllysine + CO2 (R01700, EC 1.2.4.2). Catalysed by 2-oxoglutarate dehydrogenase E1 component: D4L85_06495.
Step 2: [Dihydrolipoyllysine-residue succinyltransferase] S-succinyldihydrolipoyllysine <=> Succinyl-CoA + Enzyme N6-(dihydrolipoyl)lysine. Succinyl-CoA + Enzyme N6-(dihydrolipoyl)lysine <=> CoA + [Dihydrolipoyllysine-residue succinyltransferase] S-succinyldihydrolipoyllysine (R02570, EC 2.3.1.61). Catalysed by 2-oxoglutarate dehydrogenase E2 component (dihydrolipoamide succinyltransferase): odhB (D4L85_06490), D4L85_14470.
Step 3: Enzyme N6-(dihydrolipoyl)lysine <=> Enzyme N6-(lipoyl)lysine. Enzyme N6-(dihydrolipoyl)lysine + NAD+ <=> Enzyme N6-(lipoyl)lysine + NADH + H+ (R07618, EC 1.8.1.4). Catalysed by dihydrolipoyl dehydrogenase: lpdA (D4L85_06475), D4L85_29455, lpdA (D4L85_12290).
Step 4: Succinyl-CoA <=> Succinate. ATP + Succinate + CoA <=> ADP + Orthophosphate + Succinyl-CoA (R00405, EC 6.2.1.5). Catalysed by succinyl-CoA synthetase alpha subunit: sucD (D4L85_11910); succinyl-CoA synthetase beta subunit: D4L85_20540.
Step 5: Succinate <=> Fumarate. Quinone + Succinate <=> Hydroquinone + Fumarate (R02164, EC 1.3.5.1). Catalysed by succinate dehydrogenase flavoprotein subunit: D4L85_15440, D4L85_32370; succinate dehydrogenase iron-sulfur subunit: D4L85_15435, D4L85_32365; succinate dehydrogenase cytochrome b subunit: D4L85_32375, D4L85_33950.
Step 6: Fumarate <=> (S)-Malate. (S)-Malate <=> Fumarate + H2O (R01082, EC 4.2.1.2). Catalysed by fumarate hydratase, class II: fumC (D4L85_08290).
Step 7: (S)-Malate <=> Oxaloacetate. (S)-Malate + NAD+ <=> Oxaloacetate + NADH + H+ (R00342, EC 1.1.1.37). Catalysed by malate dehydrogenase: mdh (D4L85_16635).

[Pyruvate oxidation, pyruvate => acetyl-CoA (module M00307, complete in this genome)]
Step 1: Pyruvate + Thiamin diphosphate => 2-(alpha-Hydroxyethyl)thiamine diphosphate. Pyruvate + Thiamin diphosphate <=> 2-(alpha-Hydroxyethyl)thiamine diphosphate + CO2 (R00014, EC 1.2.4.1). Catalysed by pyruvate dehydrogenase E1 component subunit alpha: pdhA (D4L85_11950); pyruvate dehydrogenase E1 component subunit beta: D4L85_17655.
Step 2: 2-(alpha-Hydroxyethyl)thiamine diphosphate + Enzyme N6-(lipoyl)lysine <=> [Dihydrolipoyllysine-residue acetyltransferase] S-acetyldihydrolipoyllysine + Thiamin diphosphate (R03270, EC 1.2.4.1). Catalysed by pyruvate dehydrogenase E1 component subunit alpha: pdhA; pyruvate dehydrogenase E1 component subunit beta: D4L85_17655.
Step 3: [Dihydrolipoyllysine-residue acetyltransferase] S-acetyldihydrolipoyllysine <=> Acetyl-CoA + Enzyme N6-(dihydrolipoyl)lysine. Acetyl-CoA + Enzyme N6-(dihydrolipoyl)lysine <=> CoA + [Dihydrolipoyllysine-residue acetyltransferase] S-acetyldihydrolipoyllysine (R02569, EC 2.3.1.12). Catalysed by pyruvate dehydrogenase E2 component (dihydrolipoyllysine-residue acetyltransferase): D4L85_27110.
- Alternative to steps 1-3: Pyruvate => Acetyl-CoA. Pyruvate + CoA + NAD+ <=> Acetyl-CoA + CO2 + NADH + H+ (R00209, EC 1.2.1.104). Catalysed by pyruvate dehydrogenase E1 component subunit alpha: pdhA; pyruvate dehydrogenase E1 component subunit beta: D4L85_17655; dihydrolipoyl dehydrogenase: lpdA, D4L85_29455; pyruvate dehydrogenase E2 component (dihydrolipoyllysine-residue acetyltransferase): D4L85_27110.
Step 4: Enzyme N6-(dihydrolipoyl)lysine <=> Enzyme N6-(lipoyl)lysine. Reaction R07618 (lpdA, D4L85_29455), as in step 3 of module M00011.

[Citrate cycle (TCA cycle, Krebs cycle) (module M00009, partly present)]
Step 1: Acetyl-CoA + Oxaloacetate <=> Citrate. Citrate + CoA <=> Acetyl-CoA + H2O + Oxaloacetate (R00351, EC 2.3.3.1). Catalysed by citrate synthase: D4L85_20500.
Step 2: Citrate <=> Isocitrate. Reaction R01325 then R01900 or R01324. No gene is listed for this step.
Step 3: Isocitrate => 2-Oxoglutarate. Isocitrate + NADP+ <=> Oxalosuccinate + NADPH + H+ (R01899, EC 1.1.1.42). Catalysed by isocitrate dehydrogenase: D4L85_11925. Then: Oxalosuccinate <=> 2-Oxoglutarate + CO2 (R00268, EC 1.1.1.42). Catalysed by isocitrate dehydrogenase: D4L85_11925. Alternatively: Isocitrate + NADP+ <=> 2-Oxoglutarate + CO2 + NADPH + H+ (R00267, EC 1.1.1.42). Catalysed by isocitrate dehydrogenase: D4L85_11925.
Step 4: 2-Oxoglutarate + Enzyme N6-(lipoyl)lysine => [Dihydrolipoyllysine-residue succinyltransferase] S-succinyldihydrolipoyllysine. Reaction R00621 (D4L85_06495), as in step 1 of module M00011. Then: Reaction R03316 (D4L85_06495), as in step 1 of module M00011. Alternatively: Reaction R01700 (D4L85_06495), as in step 1 of module M00011.
Step 5: [Dihydrolipoyllysine-residue succinyltransferase] S-succinyldihydrolipoyllysine <=> Succinyl-CoA + Enzyme N6-(dihydrolipoyl)lysine. Reaction R02570 (odhB, D4L85_14470), as in step 2 of module M00011.
Step 6: Enzyme N6-(dihydrolipoyl)lysine <=> Enzyme N6-(lipoyl)lysine. Reaction R07618 (lpdA, D4L85_29455), as in step 3 of module M00011.
Step 7: Succinyl-CoA <=> Succinate. Reaction R00405 (sucD, D4L85_20540), as in step 4 of module M00011.
Step 8: Succinate <=> Fumarate. Reaction R02164 (D4L85_15440, D4L85_32370, D4L85_15435, D4L85_32365, D4L85_32375, D4L85_33950), as in step 5 of module M00011.
Step 9: Fumarate <=> (S)-Malate. Reaction R01082 (fumC), as in step 6 of module M00011.
Step 10: (S)-Malate <=> Oxaloacetate. Reaction R00342 (mdh), as in step 7 of module M00011.

[Further reactions]
- Oxaloacetate => Phosphoenolpyruvate. ATP + Oxaloacetate <=> ADP + Phosphoenolpyruvate + CO2 (R00341, EC 4.1.1.49). Catalysed by phosphoenolpyruvate carboxykinase (ATP): pckA (D4L85_22895).

[Modules complete in this genome]
- Citrate cycle, second carbon oxidation, 2-oxoglutarate => oxaloacetate (M00011)
- Gluconeogenesis, oxaloacetate => fructose-6P (M00003)
- Pyruvate oxidation, pyruvate => acetyl-CoA (M00307)
